DTMP biosynthesis via salvage pathway in Vreelandella arcis

Class: Pyrimidine metabolism. Proteins placed by automatic annotation (unreviewed entries).

Sub-pathway: dTMP from thymine
Step 1 of 2: thymidine phosphorylase (EC 2.4.2.4); pyrimidine-nucleoside phosphorylase (EC 2.4.2.2). Genes: deoA (SAMN04487951_11335, A0A1H0GV20)
  thymidine + phosphate = 2-deoxy-alpha-D-ribose 1-phosphate + thymine [RHEA:16037]
